Organism: Castanea mollissima
Source: PlantRegMap (part 3 of 5)

Genes with the motif in their promoter, continued:
g66223, g66266, g66267, g66304, g66327, g6635, g66495, g66539, g66562, g66600, g66629, g66663, g66669, g66750, g66784, g66828, g66835, g66847, g66879, g66898, g66923, g67022, g67026, g67042, g67048,
g67049, g6708, g67081, g67117, g67132, g67216, g67264, g6727, g67390, g67400, g67433, g67452, g6746, g67504, g67545, g67569, g67605, g67717, g67727, g6773, g67751, g67768, g67790, g67792, g67829,
g67873, g67880, g67892, g67913, g67921, g67925, g6795, g67967, g67971, g67996, g6804, g68076, g68113, g68126, g68134, g68140, g68165, g68166, g68176, g68231, g68297, g68314, g6836, g6838, g68413,
g68518, g68541, g68557, g68595, g68601, g68705, g68735, g68763, g68766, g68768, g68783, g68861, g68870, g68889, g68893, g6894, g68965, g69001, g69034, g69043, g69074, g691, g69110, g69158, g69167,
g6920, g69212, g69221, g69261, g69268, g69288, g69314, g69337, g69347, g69415, g69466, g6950, g69548, g69555, g69618, g69623, g69702, g69717, g69742, g69772, g69795, g69807, g69815, g69816, g69818,
g69854, g69884, g69909, g69918, g69924, g69944, g69992, g69999, g70043, g70044, g7005, g70117, g70136, g70177, g70187, g70198, g70224, g70228, g70229, g70278, g70281, g7033, g7043, g70465, g70521,
g7053, g70541, g70545, g70576, g70610, g70628, g7066, g70720, g7073, g7077, g70784, g7081, g70879, g70881, g70904, g70914, g70973, g70974, g71019, g71036, g71037, g7105, g71095, g71139, g71175,
g71191, g71221, g71243, g71247, g71306, g71307, g71312, g7133, g71348, g71367, g71371, g71382, g71416, g71465, g71513, g71519, g71545, g71565, g71628, g71634, g71638, g71666, g71676, g71748, g71772,
g71909, g71933, g71935, g71939, g71959, g71993, g71999, g72022, g72044, g72056, g72069, g72076, g72108, g72109, g72112, g72127, g72130, g72158, g72164, g72215, g72224, g72250, g72256, g72321, g72363,
g72385, g72394, g72409, g72425, g72440, g72443, g72444, g72469, g72496, g72506, g7252, g72527, g7254, g72546, g72547, g72556, g72559, g72597, g72598, g72605, g72647, g72672, g72696, g72711, g72720,
g72791, g72819, g7282, g72894, g72948, g72962, g72970, g72992, g73084, g73142, g73155, g7319, g73205, g73235, g73238, g73239, g73278, g73300, g73316, g73317, g73381, g73393, g73413, g73449, g73491,
g73494, g73502, g73503, g73530, g73540, g73547, g73570, g73607, g73647, g73664, g73670, g73681, g73776, g73782, g73804, g73817, g7382, g73820, g73845, g73856, g73857, g73866, g73871, g73872, g73884,
g73904, g73914, g73941, g73950, g73973, g73974, g7402, g74069, g74071, g74099, g74101, g7412, g74134, g74139, g7414, g74140, g74161, g74162, g74166, g74170, g74174, g74194, g7420, g74200, g74208,
g74231, g74254, g74256, g74280, g74298, g74325, g74340, g74341, g74401, g74426, g74472, g74520, g74541, g74542, g74549, g74550, g74604, g74616, g74631, g74635, g74646, g74649, g74693, g74710, g74713,
g74716, g74725, g74754, g74803, g74804, g74810, g74816, g74817, g74818, g74822, g74825, g74853, g74885, g7490, g74963, g74979, g74980, g74997, g75037, g75049, g75052, g7507, g7514, g7516, g75203,
g75235, g75238, g75239, g75263, g75297, g75298, g75301, g75387, g75389, g7539, g75398, g75399, g75419, g75425, g75444, g75486, g75492, g75497, g75507, g75508, g7551, g75557, g75574, g75575, g75613,
g75636, g75637, g75644, g75649, g75676, g75700, g75701, g75731, g75733, g75734, g75738, g7575, g75766, g75770, g75827, g75830, g75831, g75848, g75850, g75851, g75855, g75860, g75866, g75867, g75901,
g75967, g75968, g75992, g7605, g76078, g76093, g76095, g76112, g7613, g76133, g76137, g7615, g76158, g76190, g76197, g76198, g76208, g76249, g76250, g76261, g76274, g76289, g76320, g76329, g76367,
g76371, g7641, g76416, g76436, g76437, g76498, g76511, g76518, g76525, g76531, g76557, g76608, g76659, g76663, g76670, g7668, g76686, g76710, g76711, g76736, g76753, g76758, g76791, g76792, g76794,
g76832, g76852, g76853, g76866, g76897, g76919, g76926, g76942, g76948, g76952, g76965, g76980, g76982, g76983, g76989, g76996, g77018, g77030, g77031, g77035, g77044, g77068, g77069, g77073, g77075,
g77082, g77083, g77085, g77087, g77094, g77096, g77098, g77099, g77107, g77118, g77122, g77131, g77144, g77164, g77178, g77196, g77226, g77231, g77235, g77259, g77262, g77274, g77279, g77328, g77338,
g77375, g77381, g77382, g77388, g77395, g77436, g77437, g77452, g77453, g77454, g77462, g77472, g77487, g77488, g77515, g77516, g77520, g77522, g77523, g77526, g77549, g77635, g77645, g77646, g77665,
g77669, g77674, g77691, g77734, g77740, g77759, g77760, g77796, g778, g77835, g77844, g77855, g77885, g77923, g77939, g77966, g77976, g77983, g77984, g78001, g78015, g78016, g78039, g7806, g78063,
g78070, g78071, g78076, g78077, g78081, g78092, g78107, g78111, g78173, g78177, g78178, g78183, g78192, g78204, g78205, g78226, g78243, g78268, g78269, g78283, g78285, g78295, g78296, g78314, g78344,
g78350, g78351, g78353, g78363, g78364, g78366, g78367, g78377, g78386, g78412, g78413, g78414, g78454, g78462, g78468, g78477, g78484, g78489, g78508, g78514, g78520, g78560, g78565, g78567, g7857,
g78572, g78574, g78575, g78582, g78583, g78616, g78623, g78624, g78631, g78638, g78642, g78645, g78675, g78677, g78678, g78683, g78703, g78714, g78717, g78733, g78738, g78771, g78772, g78773, g78774,
g78784, g78817, g78826, g78844, g78845, g78859, g78866, g78867, g78916, g78920, g78927, g78934, g78978, g78979, g7898, g78982, g78988, g78993, g78994, g79016, g79028, g7903, g79060, g79067, g79075,
g79088, g79089, g79096, g79097, g79113, g79124, g79130, g79139, g79152, g79169, g79171, g79181, g79183, g79197, g79200, g79225, g79234, g79236, g79245, g79248, g79262, g79263, g79276, g79277, g79280,
g79306, g79309, g79320, g79354, g79355, g79362, g79366, g79382, g79392, g79411, g79425, g79455, g79506, g79539, g79555, g79558, g79570, g79571, g79588, g79616, g79625, g79631, g79633, g79639, g79650,
g79664, g79668, g79676, g79680, g79691, g79694, g79710, g79714, g79733, g79737, g79747, g79748, g7975, g79761, g79764, g79788, g79793, g79795, g79805, g79808, g79825, g79833, g79844, g79849, g79859,
g79860, g79866, g79876, g79877, g79921, g79928, g79929, g79939, g79940, g79946, g79950, g79997, g80, g80003, g80005, g80020, g80031, g80040, g80050, g80070, g80073, g80078, g80080, g80081, g80088,
g80090, g80093, g80095, g80108, g80128, g80132, g80142, g80144, g80153, g80166, g80169, g80185, g80192, g80193, g80204, g80225, g80227, g80232, g80247, g80260, g80263, g80264, g80268, g80269, g80273,
g80282, g80286, g80316, g80336, g8040, g8041, g8042, g8050, g8055, g8061, g8084, g8091, g8172, g8178, g8209, g8265, g8281, g8303, g841, g8508, g8572, g8676, g8690, g8709, g8756,
g8793, g8804, g8805, g8806, g8811, g8819, g882, g8851, g8861, g8870, g89, g8903, g9069, g9085, g9095, g918, g9180, g9196, g9233, g9266, g9270, g9275, g9299, g9325, g9326,
g9433, g945, g9452, g9461, g9474, g9580, g9589, g9637, g9640, g9654, g9716, g98, g9804, g9872, g9910, g992, g999, maker-scaffold00002-augustus-gene-0.40, maker-scaffold00002-snap-gene-3.26, maker-scaffold00003-augustus-gene-2.37, maker-scaffold00004-augustus-gene-2.31, maker-scaffold00005-snap-gene-1.43, maker-scaffold00005-snap-gene-2.51, maker-scaffold00006-snap-gene-1.56, maker-scaffold00009-augustus-gene-1.31,
maker-scaffold00010-augustus-gene-1.34, maker-scaffold00017-snap-gene-1.65, maker-scaffold00019-snap-gene-2.16, maker-scaffold00021-augustus-gene-0.52, maker-scaffold00024-augustus-gene-1.50, maker-scaffold00024-augustus-gene-1.52, maker-scaffold00028-snap-gene-1.55, maker-scaffold00032-snap-gene-1.47, maker-scaffold00033-snap-gene-1.40, maker-scaffold00036-augustus-gene-1.33, maker-scaffold00037-augustus-gene-2.12, maker-scaffold00038-augustus-gene-2.18, maker-scaffold00041-snap-gene-0.46, maker-scaffold00042-snap-gene-0.41, maker-scaffold00043-augustus-gene-1.40, maker-scaffold00050-augustus-gene-1.58, maker-scaffold00050-snap-gene-1.60, maker-scaffold00050-snap-gene-1.61, maker-scaffold00051-snap-gene-1.46, maker-scaffold00052-augustus-gene-1.52, maker-scaffold00054-augustus-gene-1.45, maker-scaffold00055-augustus-gene-1.38, maker-scaffold00057-augustus-gene-1.53, maker-scaffold00058-snap-gene-0.41, maker-scaffold00058-snap-gene-0.45,
maker-scaffold00058-snap-gene-1.33, maker-scaffold00059-augustus-gene-1.42, maker-scaffold00060-snap-gene-0.43, maker-scaffold00062-augustus-gene-0.20, maker-scaffold00065-augustus-gene-0.26, maker-scaffold00066-augustus-gene-1.28, maker-scaffold00067-augustus-gene-1.37, maker-scaffold00068-augustus-gene-1.31, maker-scaffold00074-augustus-gene-0.31, maker-scaffold00076-snap-gene-0.53, maker-scaffold00077-snap-gene-1.32, maker-scaffold00078-snap-gene-1.47, maker-scaffold00079-augustus-gene-0.30, maker-scaffold00082-snap-gene-0.37, maker-scaffold00083-augustus-gene-0.28, maker-scaffold00094-snap-gene-1.49, maker-scaffold00096-snap-gene-1.48, maker-scaffold00097-augustus-gene-0.32, maker-scaffold00101-augustus-gene-1.36, maker-scaffold00105-augustus-gene-0.36, maker-scaffold00105-snap-gene-0.43, maker-scaffold00110-augustus-gene-1.43, maker-scaffold00110-augustus-gene-1.44, maker-scaffold00111-augustus-gene-0.29, maker-scaffold00111-snap-gene-0.32,
maker-scaffold00120-snap-gene-0.25, maker-scaffold00122-augustus-gene-1.33, maker-scaffold00124-snap-gene-0.34, maker-scaffold00128-augustus-gene-1.29, maker-scaffold00128-snap-gene-0.42, maker-scaffold00133-augustus-gene-1.20, maker-scaffold00135-augustus-gene-1.31, maker-scaffold00136-snap-gene-0.36, maker-scaffold00141-snap-gene-0.36, maker-scaffold00143-augustus-gene-1.24, maker-scaffold00145-augustus-gene-1.20, maker-scaffold00146-augustus-gene-0.41, maker-scaffold00149-snap-gene-0.43, maker-scaffold00152-snap-gene-0.23, maker-scaffold00156-augustus-gene-1.45, maker-scaffold00165-augustus-gene-0.23, maker-scaffold00166-snap-gene-1.46, maker-scaffold00172-augustus-gene-1.38, maker-scaffold00176-snap-gene-1.27, maker-scaffold00181-augustus-gene-0.32, maker-scaffold00186-snap-gene-0.41, maker-scaffold00196-augustus-gene-1.24, maker-scaffold00198-augustus-gene-1.25, maker-scaffold00198-snap-gene-1.27, maker-scaffold00202-snap-gene-1.22,
maker-scaffold00206-augustus-gene-0.45, maker-scaffold00207-snap-gene-0.26, maker-scaffold00209-snap-gene-1.34, maker-scaffold00210-snap-gene-0.26, maker-scaffold00213-snap-gene-0.38, maker-scaffold00213-snap-gene-0.44, maker-scaffold00213-snap-gene-0.45, maker-scaffold00215-augustus-gene-0.33, maker-scaffold00221-snap-gene-0.32, maker-scaffold00232-augustus-gene-1.25, maker-scaffold00233-snap-gene-0.48, maker-scaffold00237-augustus-gene-0.28, maker-scaffold00237-augustus-gene-0.31, maker-scaffold00237-snap-gene-0.41, maker-scaffold00239-augustus-gene-0.40, maker-scaffold00240-augustus-gene-1.25, maker-scaffold00244-augustus-gene-0.37, maker-scaffold00249-augustus-gene-0.27, maker-scaffold00249-augustus-gene-0.31, maker-scaffold00251-augustus-gene-0.36, maker-scaffold00251-snap-gene-1.28, maker-scaffold00255-augustus-gene-0.38, maker-scaffold00256-augustus-gene-0.31, maker-scaffold00256-augustus-gene-0.32, maker-scaffold00257-snap-gene-0.45,
maker-scaffold00258-augustus-gene-0.42, maker-scaffold00259-snap-gene-0.40, maker-scaffold00263-augustus-gene-0.31, maker-scaffold00267-snap-gene-1.13, maker-scaffold00270-snap-gene-0.28, maker-scaffold00272-snap-gene-1.20, maker-scaffold00273-augustus-gene-0.19, maker-scaffold00293-augustus-gene-0.34, maker-scaffold00293-snap-gene-0.38, maker-scaffold00297-snap-gene-1.22, maker-scaffold00298-augustus-gene-1.15, maker-scaffold00301-augustus-gene-1.17, maker-scaffold00306-augustus-gene-0.16, maker-scaffold00307-snap-gene-0.52, maker-scaffold00309-augustus-gene-1.20, maker-scaffold00310-augustus-gene-0.41, maker-scaffold00324-augustus-gene-0.38, maker-scaffold00324-snap-gene-0.45, maker-scaffold00325-snap-gene-0.41, maker-scaffold00325-snap-gene-0.42, maker-scaffold00325-snap-gene-1.26, maker-scaffold00335-snap-gene-1.7, maker-scaffold00345-augustus-gene-0.35, maker-scaffold00348-augustus-gene-0.36, maker-scaffold00352-augustus-gene-0.35,
maker-scaffold00352-augustus-gene-1.21, maker-scaffold00357-augustus-gene-0.38, maker-scaffold00358-augustus-gene-0.46, maker-scaffold00359-augustus-gene-0.33, maker-scaffold00359-snap-gene-1.13, maker-scaffold00361-augustus-gene-0.20, maker-scaffold00361-snap-gene-0.22, maker-scaffold00361-snap-gene-0.24, maker-scaffold00363-augustus-gene-1.10, maker-scaffold00364-snap-gene-1.14, maker-scaffold00384-snap-gene-0.36, maker-scaffold00384-snap-gene-0.38, maker-scaffold00386-snap-gene-0.25, maker-scaffold00387-augustus-gene-0.24, maker-scaffold00389-augustus-gene-1.14, maker-scaffold00392-augustus-gene-0.38, maker-scaffold00393-augustus-gene-1.10, maker-scaffold00396-augustus-gene-0.31, maker-scaffold00404-augustus-gene-0.32, maker-scaffold00410-augustus-gene-0.50, maker-scaffold00410-snap-gene-0.54, maker-scaffold00413-augustus-gene-0.42, maker-scaffold00413-snap-gene-0.45, maker-scaffold00418-snap-gene-0.53, maker-scaffold00432-snap-gene-0.37,
maker-scaffold00444-snap-gene-0.53, maker-scaffold00446-snap-gene-0.34, maker-scaffold00458-snap-gene-0.43, maker-scaffold00467-snap-gene-0.37, maker-scaffold00469-snap-gene-0.42, maker-scaffold00476-augustus-gene-0.35, maker-scaffold00476-augustus-gene-0.38, maker-scaffold00476-snap-gene-0.43, maker-scaffold00483-augustus-gene-0.30, maker-scaffold00483-snap-gene-0.33, maker-scaffold00486-snap-gene-0.46, maker-scaffold00488-augustus-gene-0.25, maker-scaffold00489-snap-gene-0.36, maker-scaffold00489-snap-gene-0.38, maker-scaffold00489-snap-gene-1.13, maker-scaffold00490-snap-gene-0.44, maker-scaffold00491-augustus-gene-1.12, maker-scaffold00494-augustus-gene-0.37, maker-scaffold00497-snap-gene-1.11, maker-scaffold00506-snap-gene-0.31, maker-scaffold00522-augustus-gene-1.11, maker-scaffold00522-snap-gene-1.14, maker-scaffold00540-snap-gene-0.40, maker-scaffold00550-snap-gene-0.38, maker-scaffold00551-augustus-gene-0.41,
maker-scaffold00557-snap-gene-1.15, maker-scaffold00560-snap-gene-0.42, maker-scaffold00563-augustus-gene-0.17, maker-scaffold00569-snap-gene-0.30, maker-scaffold00570-snap-gene-0.29, maker-scaffold00576-augustus-gene-1.10, maker-scaffold00577-augustus-gene-0.40, maker-scaffold00581-augustus-gene-0.25, maker-scaffold00583-augustus-gene-0.31, maker-scaffold00586-snap-gene-0.48, maker-scaffold00587-snap-gene-0.44, maker-scaffold00590-snap-gene-0.40, maker-scaffold00598-augustus-gene-0.47, maker-scaffold00602-snap-gene-0.59, maker-scaffold00612-augustus-gene-0.37, maker-scaffold00615-augustus-gene-0.46, maker-scaffold00618-augustus-gene-0.44, maker-scaffold00624-snap-gene-0.39, maker-scaffold00626-snap-gene-0.46, maker-scaffold00639-snap-gene-0.51, maker-scaffold00640-augustus-gene-0.46, maker-scaffold00640-snap-gene-0.55, maker-scaffold00653-snap-gene-0.49, maker-scaffold00657-augustus-gene-0.29, maker-scaffold00657-snap-gene-0.38,
maker-scaffold00658-augustus-gene-0.41, maker-scaffold00661-snap-gene-0.41, maker-scaffold00664-augustus-gene-0.30, maker-scaffold00664-augustus-gene-0.32, maker-scaffold00668-snap-gene-0.46, maker-scaffold00671-augustus-gene-0.34, maker-scaffold00677-augustus-gene-0.33, maker-scaffold00678-snap-gene-0.24, maker-scaffold00681-snap-gene-0.21, maker-scaffold00702-snap-gene-0.42, maker-scaffold00708-augustus-gene-0.40, maker-scaffold00710-snap-gene-0.48, maker-scaffold00717-snap-gene-0.43, maker-scaffold00721-snap-gene-0.26, maker-scaffold00726-snap-gene-0.30, maker-scaffold00737-augustus-gene-0.36, maker-scaffold00744-snap-gene-0.62, maker-scaffold00745-augustus-gene-0.38, maker-scaffold00759-snap-gene-0.60, maker-scaffold00760-snap-gene-0.44, maker-scaffold00761-augustus-gene-0.50, maker-scaffold00764-snap-gene-0.42, maker-scaffold00768-augustus-gene-0.39, maker-scaffold00770-snap-gene-0.47, maker-scaffold00771-snap-gene-0.35,
maker-scaffold00775-augustus-gene-0.34, maker-scaffold00775-snap-gene-0.39, maker-scaffold00779-augustus-gene-0.29, maker-scaffold00791-snap-gene-0.38, maker-scaffold00797-augustus-gene-0.23, maker-scaffold00802-snap-gene-0.46, maker-scaffold00805-augustus-gene-0.57, maker-scaffold00813-snap-gene-0.50, maker-scaffold00814-snap-gene-0.37, maker-scaffold00814-snap-gene-0.39, maker-scaffold00816-augustus-gene-0.44, maker-scaffold00820-snap-gene-0.47, maker-scaffold00820-snap-gene-0.49, maker-scaffold00823-augustus-gene-0.46, maker-scaffold00824-augustus-gene-0.20, maker-scaffold00829-snap-gene-0.40, maker-scaffold00830-augustus-gene-0.42, maker-scaffold00832-snap-gene-0.68, maker-scaffold00834-augustus-gene-0.36, maker-scaffold00837-snap-gene-0.55, maker-scaffold00859-augustus-gene-0.54, maker-scaffold00859-snap-gene-0.56, maker-scaffold00871-snap-gene-0.36, maker-scaffold00878-augustus-gene-0.35, maker-scaffold00880-snap-gene-0.43,
maker-scaffold00886-augustus-gene-0.35, maker-scaffold00890-augustus-gene-0.34, maker-scaffold00894-augustus-gene-0.35, maker-scaffold00902-augustus-gene-0.49, maker-scaffold00902-snap-gene-0.52, maker-scaffold00917-snap-gene-0.41, maker-scaffold00931-snap-gene-0.47, maker-scaffold00935-snap-gene-0.30, maker-scaffold00935-snap-gene-0.33, maker-scaffold00938-augustus-gene-0.32, maker-scaffold00940-snap-gene-0.47, maker-scaffold00955-snap-gene-0.28, maker-scaffold00974-augustus-gene-0.30, maker-scaffold00978-augustus-gene-0.40, maker-scaffold00978-augustus-gene-0.43, maker-scaffold00988-snap-gene-0.47, maker-scaffold00993-snap-gene-0.59, maker-scaffold00995-augustus-gene-0.36, maker-scaffold00997-snap-gene-0.21, maker-scaffold01001-snap-gene-0.36, maker-scaffold01004-augustus-gene-0.38, maker-scaffold01025-snap-gene-0.36, maker-scaffold01026-augustus-gene-0.30, maker-scaffold01061-augustus-gene-0.30, maker-scaffold01062-snap-gene-0.41,
maker-scaffold01069-snap-gene-0.37, maker-scaffold01098-augustus-gene-0.31, maker-scaffold01099-augustus-gene-0.44, maker-scaffold01110-augustus-gene-0.32, maker-scaffold01148-augustus-gene-0.37, maker-scaffold01157-augustus-gene-0.38, maker-scaffold01162-augustus-gene-0.22, maker-scaffold01165-snap-gene-0.33, maker-scaffold01171-augustus-gene-0.24, maker-scaffold01172-snap-gene-0.42, maker-scaffold01178-augustus-gene-0.35, maker-scaffold01184-snap-gene-0.31, maker-scaffold01186-snap-gene-0.47, maker-scaffold01188-augustus-gene-0.31, maker-scaffold01188-snap-gene-0.34, maker-scaffold01190-snap-gene-0.31, maker-scaffold01190-snap-gene-0.33, maker-scaffold01198-augustus-gene-0.27, maker-scaffold01198-augustus-gene-0.28, maker-scaffold01199-snap-gene-0.29, maker-scaffold01206-snap-gene-0.26, maker-scaffold01209-snap-gene-0.37, maker-scaffold01209-snap-gene-0.39, maker-scaffold01214-augustus-gene-0.34, maker-scaffold01223-augustus-gene-0.29,
maker-scaffold01228-augustus-gene-0.65, maker-scaffold01238-augustus-gene-0.41, maker-scaffold01239-snap-gene-0.37, maker-scaffold01241-augustus-gene-0.35, maker-scaffold01245-snap-gene-0.39, maker-scaffold01252-snap-gene-0.48, maker-scaffold01255-augustus-gene-0.26, maker-scaffold01255-snap-gene-0.32, maker-scaffold01259-augustus-gene-0.31, maker-scaffold01262-augustus-gene-0.36, maker-scaffold01263-snap-gene-0.34, maker-scaffold01267-snap-gene-0.38, maker-scaffold01271-snap-gene-0.47, maker-scaffold01271-snap-gene-0.51, maker-scaffold01280-snap-gene-0.30, maker-scaffold01286-snap-gene-0.17, maker-scaffold01287-augustus-gene-0.30, maker-scaffold01294-snap-gene-0.32, maker-scaffold01301-snap-gene-0.31, maker-scaffold01302-augustus-gene-0.35, maker-scaffold01305-snap-gene-0.23, maker-scaffold01320-augustus-gene-0.38, maker-scaffold01326-snap-gene-0.28, maker-scaffold01334-snap-gene-0.33, maker-scaffold01335-augustus-gene-0.51,
maker-scaffold01341-augustus-gene-0.39, maker-scaffold01345-snap-gene-0.42, maker-scaffold01355-augustus-gene-0.32, maker-scaffold01366-snap-gene-0.29, maker-scaffold01367-augustus-gene-0.38, maker-scaffold01368-snap-gene-0.32, maker-scaffold01372-augustus-gene-0.33, maker-scaffold01375-snap-gene-0.41, maker-scaffold01375-snap-gene-0.42, maker-scaffold01377-augustus-gene-0.27, maker-scaffold01386-augustus-gene-0.42, maker-scaffold01386-augustus-gene-0.47, maker-scaffold01391-augustus-gene-0.13, maker-scaffold01391-augustus-gene-0.14, maker-scaffold01395-snap-gene-0.40, maker-scaffold01395-snap-gene-0.43, maker-scaffold01397-augustus-gene-0.39, maker-scaffold01397-augustus-gene-0.41, maker-scaffold01413-snap-gene-0.32, maker-scaffold01418-augustus-gene-0.31, maker-scaffold01418-snap-gene-0.34, maker-scaffold01425-snap-gene-0.54, maker-scaffold01427-snap-gene-0.30, maker-scaffold01432-augustus-gene-0.40, maker-scaffold01441-augustus-gene-0.28,
maker-scaffold01446-snap-gene-0.43, maker-scaffold01449-augustus-gene-0.24, maker-scaffold01452-augustus-gene-0.29, maker-scaffold01463-snap-gene-0.37, maker-scaffold01469-augustus-gene-0.27, maker-scaffold01472-snap-gene-0.43, maker-scaffold01479-augustus-gene-0.26, maker-scaffold01482-augustus-gene-0.24, maker-scaffold01482-snap-gene-0.27, maker-scaffold01485-augustus-gene-0.31, maker-scaffold01494-augustus-gene-0.32, maker-scaffold01496-augustus-gene-0.31, maker-scaffold01507-augustus-gene-0.27, maker-scaffold01527-augustus-gene-0.27, maker-scaffold01545-augustus-gene-0.17, maker-scaffold01558-snap-gene-0.24, maker-scaffold01562-snap-gene-0.40, maker-scaffold01565-snap-gene-0.35, maker-scaffold01567-augustus-gene-0.21, maker-scaffold01576-snap-gene-0.32, maker-scaffold01577-snap-gene-0.45, maker-scaffold01578-snap-gene-0.27, maker-scaffold01584-augustus-gene-0.28, maker-scaffold01594-augustus-gene-0.20, maker-scaffold01600-augustus-gene-0.31,
maker-scaffold01606-augustus-gene-0.25, maker-scaffold01608-augustus-gene-0.33, maker-scaffold01610-augustus-gene-0.39, maker-scaffold01613-snap-gene-0.43, maker-scaffold01615-snap-gene-0.46, maker-scaffold01617-augustus-gene-0.21, maker-scaffold01628-augustus-gene-0.26, maker-scaffold01633-augustus-gene-0.17, maker-scaffold01633-augustus-gene-0.20, maker-scaffold01653-augustus-gene-0.32, maker-scaffold01661-augustus-gene-0.16, maker-scaffold01663-augustus-gene-0.31, maker-scaffold01663-augustus-gene-0.33, maker-scaffold01669-snap-gene-0.32, maker-scaffold01676-augustus-gene-0.28, maker-scaffold01681-augustus-gene-0.18, maker-scaffold01689-augustus-gene-0.30, maker-scaffold01718-snap-gene-0.38, maker-scaffold01727-augustus-gene-0.32, maker-scaffold01727-snap-gene-0.42, maker-scaffold01728-augustus-gene-0.23, maker-scaffold01728-augustus-gene-0.27, maker-scaffold01744-snap-gene-0.38, maker-scaffold01758-snap-gene-0.32, maker-scaffold01758-snap-gene-0.33

Regulon: augustus_masked-scaffold00039-abinit-gene-2.3 targets
